# Starch and sucrose metabolism - Halolamina sp. CBA1230
KEGG pathway haln00500
Organism: Halolamina sp. CBA1230 (Prokaryotes > Archaea > Methanobacteriota > Halolamina)
The steps and any description are KEGG's general ones. This genome's genes are matched to them by orthology.
Only part of this genome's gene assignments is listed here.
Class: Metabolism > Carbohydrate metabolism

Reactions
D-Glucose 1-phosphate => UDP-glucose. UTP + D-Glucose 1-phosphate <=> Diphosphate + UDP-glucose (R00289, EC 2.7.7.9). Catalysed by UTP--glucose-1-phosphate uridylyltransferase: galU (B4589_016595).
D-Glucose 1-phosphate <=> D-Glucose 6-phosphate (R08639, EC 5.4.2.2). Catalysed by phosphomannomutase / phosphoglucomutase: glmM (B4589_009950).
D-Glucose => D-Glucose 6-phosphate. ATP + D-Glucose <=> ADP + D-Glucose 6-phosphate (R00299, EC 2.7.1.2). Catalysed by glucokinase: B4589_014205.
